Chlorella Ohadii GEM (fayazsoleymani/c_ohadii_GEM): diacylglycerol and triacylglycerol biosynthesis
Organism: Chlorella ohadii
4 reactions and 13 genes.

- sn-glycerol 3-phosphate + ACYL-COA → ACYL-SN-GLYCEROL-3P + CoA in the endoplasmicReticulum. glycerol-3-phosphate O-acyltransferase;acyl-CoA:sn-glycerol-3-phosphate 1-O-acyltransferase;glycerol-3-phosphate-O-acyltransferase;glycerol 3-phosphate acyltransferase (EC 2.3.1.15), encoded by KAI7837992.1 or KAI7841453.1. KEGG R00851.
- ACYL-SN-GLYCEROL-3P + ACYL-COA → L-PHOSPHATIDATE + CoA in the endoplasmicReticulum. lysophosphatidate acyltransferase;1-acyl-sn-glycerol-3-phosphate acyltransferase epsilon;1-acyl-sn-glycerol-3-phosphate acyltransferase gamma;acyl-CoA:1-acyl-sn-glycerol-3-phosphate 2-O-acyltransferase;1-acyl-sn-glycerol-3-phosphate acyltransferase beta;1-acyl-sn-glycerol-3-phosphate acyl transferase;1-acyl-sn-glycerol-3-phosphate acyltransferase delta;1-acyl-sn-glycero-3-phosphate acyltransferase (EC 2.3.1.51), encoded by (KAI7837279.1 and KAI7838407.1) or KAI7838584.1 or KAI7844766.1 or KAI7838626.1. KEGG R02241.
- L-PHOSPHATIDATE + H2O → phosphate + DIACYLGLYCEROL in the endoplasmicReticulum. phosphatidate phosphatase (EC 3.1.3.4), encoded by KAI7842352.1. KEGG R02239.
- DIACYLGLYCEROL + ACYL-COA → Triacylglycerols + CoA in the endoplasmicReticulum. acyl-CoA:1,2-diacyl-sn-glycerol O-acyltransferase;acyl-CoA:diacylglycerol acyltransferase;acyl-CoA diacylglycerol acyltransferase (EC 2.3.1.20), encoded by KAI7841389.1 or KAI7841390.1 or KAI7835509.1 or KAI7841882.1 or KAI7841883.1. KEGG R02251.

Genes: KAI7841389.1, KAI7841390.1, KAI7835509.1, KAI7841882.1, KAI7841883.1, KAI7837992.1, KAI7841453.1, KAI7842352.1, KAI7837279.1, KAI7838407.1, KAI7838584.1, KAI7844766.1, KAI7838626.1